# Sphingolipid metabolism - Triplophysa dalaica
KEGG pathway tdw00600
Organism: Triplophysa dalaica (Eukaryotes > Animals > Fishes > Cypriniformes)
Genes are placed on KEGG's reference pathway by orthology. The organism may not use every step.
Class: Metabolism > Lipid metabolism

[Sphingosine biosynthesis (module M00099, complete in this genome)]
Step 1: Palmitoyl-CoA => 3-Dehydrosphinganine. Palmitoyl-CoA + L-Serine <=> 3-Dehydrosphinganine + CoA + CO2 (R01281, EC 2.3.1.50). Catalysed by serine palmitoyltransferase: sptlc1 (130411774), sptlc3 (130431509), sptlc2b (130434573), sptlc2a (130436570).
Step 2: 3-Dehydrosphinganine => Sphinganine. Sphinganine + NADP+ <=> 3-Dehydrosphinganine + NADPH + H+ (R02978, EC 1.1.1.102). Catalysed by 3-dehydrosphinganine reductase: kdsr (130418201).
Step 3: Sphinganine => Dihydroceramide. Acyl-CoA + Sphinganine <=> CoA + Dihydroceramide (R06517, EC 2.3.1.291, 2.3.1.297, 2.3.1.298, 2.3.1.299). Catalysed by sphingoid base N-stearoyltransferase: cers1 (130429489); sphingoid base N-palmitoyltransferase: cers6 (130427700), cers5 (130430064); very-long-chain ceramide synthase: cers2a (130415567), cers4a (130429420), cers2b (130432620); very-long-chain ceramide synthase / ultra-long-chain ceramide synthase: cers3a (130413452), cers3b (130435287).
Step 4: Dihydroceramide => N-Acylsphingosine. Dihydroceramide + 2 Ferrocytochrome b5 + Oxygen + 2 H+ <=> N-Acylsphingosine + 2 Ferricytochrome b5 + 2 H2O (R06519, EC 1.14.19.17). Catalysed by sphingolipid 4-desaturase/C4-monooxygenase: degs1 (130431794), degs2 (130436543).
Step 5: N-Acylsphingosine => Sphingosine. N-Acylsphingosine + H2O <=> Fatty acid + Sphingosine (R01494, EC 3.5.1.23). Catalysed by alkaline ceramidase: acer1 (130406974), acer2 (130419269); acid ceramidase: asah1b (130434931), asah1a (130438008); neutral ceramidase: asah2 (130439306).

[Lactosylceramide biosynthesis (module M00066, complete in this genome)]
Step 1: N-Acylsphingosine => Glucosylceramide. UDP-glucose + N-Acylsphingosine <=> UDP + Glucosylceramide (R01497, EC 2.4.1.80). Catalysed by ceramide glucosyltransferase: ugcg (130411532).
Step 2: Glucosylceramide => Lactosylceramide. Glucosylceramide + UDP-alpha-D-galactose <=> Lactosylceramide + UDP (R03354, EC 2.4.1.274). Catalysed by beta-1,4-galactosyltransferase 6: b4galt6 (130434248).

[Sphingosine degradation (module M00100, complete in this genome)]
Step 1: Sphingosine => Sphingosine 1-phosphate. Sphingosine + ATP <=> Sphingosine 1-phosphate + ADP (R01926, EC 2.7.1.91). Catalysed by sphingosine kinase: 130425928, sphk2 (130432492).
Step 2: Sphingosine 1-phosphate => Ethanolamine phosphate. Sphingosine 1-phosphate <=> Ethanolamine phosphate + Hexadecenal (R06516, EC 4.1.2.27). Catalysed by sphinganine-1-phosphate aldolase: sgpl1 (130432052).

[Sulfoglycolipids biosynthesis, ceramide/1-alkyl-2-acylglycerol => sulfatide/seminolipid (module M00067, complete in this genome)]
Step 1: N-Acylsphingosine => Galactosylceramide. UDP-alpha-D-galactose + N-Acylsphingosine <=> UDP + Galactosylceramide (R01500, EC 2.4.1.47). Catalysed by ceramide galactosyltransferase: ugt8 (130409582).
Step 2: Galactosylceramide => Sulfatide. 3'-Phosphoadenylyl sulfate + Galactosylceramide <=> Adenosine 3',5'-bisphosphate + Sulfatide (R04017, EC 2.8.2.11). Catalysed by galactosylceramide sulfotransferase: gal3st1b (130412084), gal3st1a (130420167), 130425748.
Step 3: New starting compound: 1-Alkyl-2-acylglycerol => Galactosyl-1-alkyl-2-acylglycerol. 1-Alkyl-2-acylglycerol + UDP-alpha-D-galactose <=> Galactosyl-1-alkyl-2-acylglycerol + UDP (R10804, EC 2.4.1.47). Catalysed by ceramide galactosyltransferase: ugt8.
Step 4: Galactosyl-1-alkyl-2-acylglycerol => Seminolipid. 3'-Phosphoadenylyl sulfate + Galactosyl-1-alkyl-2-acylglycerol <=> Adenosine 3',5'-bisphosphate + Seminolipid (R10805, EC 2.8.2.11). Catalysed by galactosylceramide sulfotransferase: gal3st1b, gal3st1a, 130425748.

[Further reactions]
  Dihydroceramide => Sphinganine. Dihydroceramide + H2O <=> Fatty acid + Sphinganine (R06518, EC 3.5.1.23). Catalysed by dihydroceramidase: acer3 (130411770); acid ceramidase: asah1b, asah1a; neutral ceramidase: asah2.
  Sphinganine => Sphinganine 1-phosphate. ATP + Sphinganine <=> ADP + Sphinganine 1-phosphate (R02976, EC 2.7.1.91). Catalysed by sphingosine kinase: 130425928, sphk2.
  Sphinganine 1-phosphate => Ethanolamine phosphate. Sphinganine 1-phosphate <=> Ethanolamine phosphate + Hexadecanal (R02464, EC 4.1.2.27). Catalysed by sphinganine-1-phosphate aldolase: sgpl1.
  Sphinganine 1-phosphate => Sphinganine. Sphinganine 1-phosphate + H2O <=> Sphinganine + Orthophosphate (R06520, EC 3.1.3.4). Catalysed by phospholipid phosphatase: plpp1b (130407303), plpp1a (130412214), plpp2a (130417656), 130418184, ppap2d (130426205), plpp2b (130430739), plpp3 (130434160); sphingosine-1-phosphate phosphatase 1: sgpp1b (130431387), 130431390, sgpp1a (130434352); sphingosine-1-phosphate phosphotase 2: sgpp2 (130428610).
  Phytoceramide => Phytosphingosine. Phytoceramide + H2O <=> Fatty acid + Phytosphingosine (R06528, EC 3.5.1.23). Catalysed by acid ceramidase: asah1b, asah1a; neutral ceramidase: asah2.
  N-Acylsphingosine => Ceramide 1-phosphate. ATP + N-Acylsphingosine <=> ADP + Ceramide 1-phosphate (R01495, EC 2.7.1.138). Catalysed by ceramide kinase: zgc:158263 (130409277), cerk (130420937).
  Ceramide 1-phosphate => N-Acylsphingosine. Ceramide 1-phosphate + H2O <=> N-Acylsphingosine + Orthophosphate (R06522, EC 3.1.3.4). Catalysed by phospholipid phosphatase: plpp1b, plpp1a, plpp2a, 130418184, ppap2d, plpp2b, plpp3; sphingosine-1-phosphate phosphatase 1: sgpp1b, 130431390, sgpp1a; sphingosine-1-phosphate phosphotase 2: sgpp2.
  Galactosylceramide => N-Acylsphingosine. Galactosylceramide + H2O <=> D-Galactose + N-Acylsphingosine (R03617, EC 3.2.1.46). Catalysed by galactosylceramidase: galca (130434468), galcb (130436866).
  Sphingomyelin => N-Acylsphingosine. Sphingomyelin + H2O <=> N-Acylsphingosine + Choline phosphate (R02541, EC 3.1.4.12). Catalysed by sphingomyelin phosphodiesterase: smpd1 (130412187); sphingomyelin phosphodiesterase 2: smpd2a (130408773), smpd2b (130424670); sphingomyelin phosphodiesterase 3: smpd3 (130414582), smpd5 (130432866); sphingomyelin phosphodiesterase 4: smpd4 (130407721); ectonucleotide pyrophosphatase/phosphodiesterase family member 7: zgc:153896 (130434740), 130439396.
  N-Acylsphingosine <=> Sphingomyelin. N-Acylsphingosine + Phosphatidylcholine <=> Sphingomyelin + 1,2-Diacyl-sn-glycerol (R08969, EC 2.7.8.27). Catalysed by sphingomyelin synthase / ceramide phosphoethanolamine synthase / phosphatidylethanolamine phospholipase C: sgms2a (130411200), sgms1a (130436745), sgms1b (130439048).
  N-Acylsphingosine => Ceramide phosphoethanolamine. Phosphatidylethanolamine + N-Acylsphingosine <=> Ceramide phosphoethanolamine + 1,2-Diacyl-sn-glycerol (R13541, EC 2.7.8.48). Catalysed by sphingomyelin synthase / ceramide phosphoethanolamine synthase / phosphatidylethanolamine phospholipase C: sgms2a, sgms1a, sgms1b; ceramide phosphoethanolamine synthase / phosphatidylethanolamine phospholipase C: samd8a (130436506), 130439357.
  Digalactosylceramide => Galactosylceramide. Digalactosylceramide + H2O <=> Galactosylceramide + D-Galactose (R04019, EC 3.2.1.22). Catalysed by alpha-galactosidase: gla (130437982).
  Sulfatide => Galactosylceramide. Sulfatide + H2O <=> Galactosylceramide + Sulfate (R04856, EC 3.1.6.8). Catalysed by arylsulfatase A: arsa (130436057).
  Digalactosylceramide => Digalactosylceramide sulfate. 3'-Phosphoadenylyl sulfate + Digalactosylceramide <=> Adenosine 3',5'-bisphosphate + Digalactosylceramide sulfate (R05105, EC 2.8.2.11). Catalysed by galactosylceramide sulfotransferase: gal3st1b, gal3st1a, 130425748.
  Sphingosine => N-Acylsphingosine. Acyl-CoA + Sphingosine <=> CoA + N-Acylsphingosine (R01496, EC 2.3.1.291, 2.3.1.297, 2.3.1.298, 2.3.1.299). Catalysed by sphingoid base N-stearoyltransferase: cers1; sphingoid base N-palmitoyltransferase: cers6, cers5; very-long-chain ceramide synthase: cers2a, cers4a, cers2b; very-long-chain ceramide synthase / ultra-long-chain ceramide synthase: cers3a, cers3b.
  Sphingosine => Psychosine. UDP-alpha-D-galactose + Sphingosine <=> UDP + Psychosine (R01928, EC 2.4.1.47). Catalysed by ceramide galactosyltransferase: ugt8.
  Psychosine => Sphingosine. Psychosine + H2O <=> D-Galactose + Sphingosine (R13179, EC 3.2.1.46). Catalysed by galactosylceramidase: galca, galcb.
  Glucosylceramide => N-Acylsphingosine. Glucosylceramide + H2O <=> D-Glucose + N-Acylsphingosine (R01498, EC 3.2.1.45). Catalysed by glucosylceramidase: gba1 (130432890); non-lysosomal glucosylceramidase: gba2 (130419629).
  Lactosylceramide => Glucosylceramide. Lactosylceramide + H2O <=> Glucosylceramide + D-Galactose (R03355, EC 3.2.1.23). Catalysed by beta-galactosidase: glb1 (130434759).
  Lactosylceramide => Lactosylceramide sulfate. 3'-Phosphoadenylyl sulfate + Lactosylceramide <=> Adenosine 3',5'-bisphosphate + Lactosylceramide sulfate (R12960, EC 2.8.2.11). Catalysed by galactosylceramide sulfotransferase: gal3st1b, gal3st1a, 130425748.
  Lactosylceramide sulfate => Lactosylceramide. Lactosylceramide sulfate + H2O <=> Lactosylceramide + Sulfate (R12961, EC 3.1.6.8). Catalysed by arylsulfatase A: arsa.
  Lactosylceramide sulfate => Gangliotriaosylceramide-II3 sulfate. UDP-N-acetyl-D-galactosamine + Lactosylceramide sulfate <=> UDP + Gangliotriaosylceramide-II3 sulfate (R12962, EC 2.4.1.92). Catalysed by (N-Acetylneuraminyl)-galactosylglucosylceramide N-acetylgalactosaminyltransferase: b4galnt1a (130409795), b4galnt1b (130425150).
  Gangliotriaosylceramide-II3 sulfate => Lactosylceramide sulfate. Gangliotriaosylceramide-II3 sulfate + H2O <=> Lactosylceramide sulfate + N-Acetyl-D-galactosamine (R12963, EC 3.2.1.52). Catalysed by hexosaminidase: hexa (130414066), hexb (130419847).
  Sphingosine 1-phosphate => Sphingosine. Sphingosine 1-phosphate + H2O <=> Sphingosine + Orthophosphate (R06521, EC 3.1.3.4). Catalysed by phospholipid phosphatase: plpp1b, plpp1a, plpp2a, 130418184, ppap2d, plpp2b, plpp3; sphingosine-1-phosphate phosphatase 1: sgpp1b, 130431390, sgpp1a; sphingosine-1-phosphate phosphotase 2: sgpp2.
  GM4 => Galactosylceramide. Galactosylceramide + N-Acetylneuraminate <=> GM4 + H2O (R04018, EC 3.2.1.18). Catalysed by sialidase-2/3/4: neu3.1 (130407782), 130408113, neu4 (130428932).
  Globoside => alpha-D-Galactosyl-(1->4)-beta-D-galactosyl-(1->4)-beta-D-glucosyl-(1<->1)-ceramide. alpha-D-Galactosyl-(1->4)-beta-D-galactosyl-(1->4)-beta-D-glucosyl-(1<->1)-ceramide + N-Acetyl-D-galactosamine <=> Globoside + H2O (R04184, EC 3.2.1.52). Catalysed by hexosaminidase: hexa, hexb.
  alpha-D-Galactosyl-(1->4)-beta-D-galactosyl-(1->4)-beta-D-glucosyl-(1<->1)-ceramide => Lactosylceramide. alpha-D-Galactosyl-(1->4)-beta-D-galactosyl-(1->4)-beta-D-glucosyl-(1<->1)-ceramide + H2O <=> D-Galactose + Lactosylceramide (R03618, EC 3.2.1.22). Catalysed by alpha-galactosidase: gla.
  D-Galactosyl-N-acetyl-D-galactosaminyl-(N-acetylneuraminyl)-D-galactosyl-D-glucosylceramide => N-Acetyl-D-galactosaminyl-(N-acetylneuraminyl)-D-galactosyl-D-glucosylceramide. D-Galactosyl-N-acetyl-D-galactosaminyl-(N-acetylneuraminyl)-D-galactosyl-D-glucosylceramide + H2O <=> N-Acetyl-D-galactosaminyl-(N-acetylneuraminyl)-D-galactosyl-D-glucosylceramide + D-Galactose (R04633, EC 3.2.1.23). Catalysed by beta-galactosidase: glb1.
  N-Acetyl-D-galactosaminyl-(N-acetylneuraminyl)-D-galactosyl-D-glucosylceramide => GM3. N-Acetyl-D-galactosaminyl-(N-acetylneuraminyl)-D-galactosyl-D-glucosylceramide + H2O <=> GM3 + N-Acetyl-D-galactosamine (R04586, EC 3.2.1.52). Catalysed by hexosaminidase: hexa, hexb.
  GM3 => Lactosylceramide. Lactosylceramide + N-Acetylneuraminate <=> GM3 + H2O (R03491, EC 3.2.1.18). Catalysed by sialidase-2/3/4: neu3.1, 130408113, neu4.
  GA1 => GA2. GA1 + H2O <=> GA2 + D-Galactose (R05112, EC 3.2.1.23). Catalysed by beta-galactosidase: glb1.
  GA2 => Lactosylceramide. GA2 + H2O <=> Lactosylceramide + N-Acetyl-D-galactosamine (R03492, EC 3.2.1.52). Catalysed by hexosaminidase: hexa, hexb.
  D-Glucosylsphingosine => Sphingosine. D-Glucosylsphingosine + H2O <=> D-Glucose + Sphingosine (R13178, EC 3.2.1.45). Catalysed by glucosylceramidase: gba1; non-lysosomal glucosylceramidase: gba2.

[Other genes on the map]
  psap (130431411): saposin [K12382]
  130431862: saposin [K12382]
  gm2a (130438073): ganglioside GM2 activator [K12383]

[Modules complete in this genome]
  Lactosylceramide biosynthesis (M00066)
  Sphingosine biosynthesis (M00099)
  Sphingosine degradation (M00100)
  Sulfoglycolipids biosynthesis, ceramide/1-alkyl-2-acylglycerol => sulfatide/seminolipid (M00067)
  Ceramide biosynthesis (M00094)
